Organism: Prunus avium
Source: SweetcherryCyc enzyme list, placed on PMN pathways by enzyme name (computationally predicted pathway/genome database)

Steps:
1. 2 (2E,6E)-farnesyl diphosphate + NAD(P)H + H+ <=> squalene + 2 diphosphate + NAD(P)+ (EC 2.5.1.21)
   enzyme: squalene synthase, encoded by PAV_SC0001518.1_G830.1.MK
2. squalene + dioxygen + a reduced [NADPH-hemoprotein reductase] => (3S)-2,3-epoxy-2,3-dihydrosqualene + H2O + an oxidized [NADPH-hemoprotein reductase] (EC 1.14.14.17)
   enzyme: squalene,NADPH:oxygen oxidoreductase (2,3-epoxidizing), encoded by PAV_SC0005509.1_G120.1.MK, PAV_SC0010595.1_G010.1.MK, PAV_SC0000568.1_G410.1.MK, PAV_SC0000568.1_G420.1.MK, PAV_SC0000568.1_G440.1.MK, PAV_SC0000568.1_G540.1.MK
3. (3S)-2,3-epoxy-2,3-dihydrosqualene => cycloartenol (EC 5.4.99.8)
   enzyme: cycloartenol synthase, encoded by PAV_SC0000843.1_G850.1.MK, PAV_SC0001248.1_G470.1.MK, PAV_SC0001248.1_G480.1.MK, PAV_SC0000207.1_G1470.1.MK
4. S-adenosyl-L-methionine + cycloartenol => H+ + S-adenosyl-L-homocysteine + 24-methylenecycloartanol (EC 2.1.1.41)
   no enzyme is linked to this step in the database
5. 24-methylenecycloartanol + NADH + dioxygen + H+ => 4α-hydroxymethyl,4β,14α-dimethyl-9β,19-cyclo-5α-ergost-24(24^1)-en-3β-ol + NAD+ + H2O (EC 1.14.13)
   no enzyme is linked to this step in the database
6. 4α-hydroxymethyl,4β,14α-dimethyl-9β,19-cyclo-5α-ergost-24(24^1)-en-3β-ol + NADH + dioxygen + H+ => 4α-formyl,4β,14α-dimethyl-9β,19-cyclo-5α-ergost-24(24^1)-en-3β-ol + NAD+ + 2 H2O (EC 1.14.13)
   no enzyme is linked to this step in the database
7. 4α-formyl,4β,14α-dimethyl-9β,19-cyclo-5α-ergost-24(24^1)-en-3β-ol + NADH + dioxygen => 4α-carboxy-4β,14α-dimethyl-9β,19-cyclo-5α-ergost-24(24^1)-en-3β-ol + NAD+ + H2O (EC 1.14.13)
   no enzyme is linked to this step in the database
8. 4α-carboxy-4β,14α-dimethyl-9β,19-cyclo-5α-ergost-24(24^1)-en-3β-ol + NAD+ => cycloeucalenone + NADH + CO2 (EC 1.1.1.eh)
   no enzyme is linked to this step in the database
9. cycloeucalenone + NADPH + H+ => cycloeucalenol + NADP+ (EC 1.1.1.270)
   no enzyme is linked to this step in the database
10. cycloeucalenol => obtusifoliol (EC 5.5.1.9)
   enzyme: cycloeucalenol isomerase, encoded by PAV_SC0000063.1_G130.1.MK
11. obtusifoliol + 3 dioxygen + 3 reduced [NADPH-hemoprotein reductase] => 4α-methyl-5α-ergosta-8,14,24(28)-trien-3β-ol + formate + 4 H2O + 3 oxidized [NADPH-hemoprotein reductase] + H+ (EC 1.14.14.154)
   no enzyme is linked to this step in the database
12. 4α-methyl-5α-ergosta-8,14,24(28)-trien-3β-ol + NADPH + H+ => 4α-methyl-5α-ergosta-8,24-dien-3β-ol + NADP+ (EC 1.3.1.70)
   no enzyme is linked to this step in the database
13. 4α-methyl-5α-ergosta-8,24-dien-3β-ol => 24-methylenelophenol (EC 5.3.3.5)
   no enzyme is linked to this step in the database
14. S-adenosyl-L-methionine + 24-methylenelophenol => H+ + 24-ethylidenelophenol + S-adenosyl-L-homocysteine (EC 2.1.1.143)
   enzyme: sterol 24C methyltransferase, encoded by PAV_SC0000085.1_G010.1.MK
15. 24-ethylidenelophenol + NADH + dioxygen + H+ => 4α-hydroxymethyl-stigmasta-7,24(24^1)-dien-3β-ol + NAD+ + H2O (EC 1.14.13)
   no enzyme is linked to this step in the database
16. 4α-hydroxymethyl-stigmasta-7,24(24^1)-dien-3β-ol + NADH + dioxygen + H+ => 4α-formyl-stigmasta-7,24(24^1)-dien-3β-ol + NAD+ + 2 H2O (EC 1.14.13)
   no enzyme is linked to this step in the database
17. 4α-formyl-stigmasta-7,24(24^1)-dien-3β-ol + NADH + dioxygen => 4α-carboxy-stigmasta-7,24(24^1)-dien-3β-ol + NAD+ + H2O (EC 1.14.13)
   no enzyme is linked to this step in the database
18. 4α-carboxy-stigmasta-7,24(24^1)-dien-3β-ol + NAD+ => avenastenone + NADH + CO2 (EC 1.1.1.eh)
   no enzyme is linked to this step in the database
19. avenastenone + NADPH + H+ => avenasterol + NADP+ (EC 1.1.1.270)
   no enzyme is linked to this step in the database
20. avenasterol + 2 ferrocytochrome b5 + dioxygen + 2 H+ => 5-dehydroavenasterol + 2 ferricytochrome b5 + 2 H2O (EC 1.14.19.20)
   no enzyme is linked to this step in the database
21. 5-dehydroavenasterol + NADPH + H+ => isofucosterol + NADP+ (EC 1.3.1.21)
   no enzyme is linked to this step in the database
22. isofucosterol => Δ24-25-sitosterol
   no enzyme is linked to this step in the database
23. Δ24-25-sitosterol + H+ + NADPH => sitosterol + NADP+
   no enzyme is linked to this step in the database
24. sitosterol + a reduced [NADPH-hemoprotein reductase] + dioxygen => stigmasterol + an oxidized [NADPH-hemoprotein reductase] + 2 H2O (EC 1.14.19.41)
   enzyme: C-22 sterol desaturase, encoded by PAV_SC0006670.1_G010.1.MK, PAV_SC0000146.1_G440.1.MK, PAV_SC0003135.1_G790.1.MK
25. 24-methylenelophenol + dioxygen + NADH + H+ => 4α-hydroxymethyl-ergosta-7,24(24^1)-dien-3β-ol + NAD+ + H2O (EC 1.14.13)
   no enzyme is linked to this step in the database
   follows step 13
26. 4α-hydroxymethyl-ergosta-7,24(24^1)-dien-3β-ol + dioxygen + NADH + H+ => 4α-formyl-ergosta-7,24(24^1)-dien-3β-ol + NAD+ + 2 H2O (EC 1.14.13)
   no enzyme is linked to this step in the database
27. 4α-formyl-ergosta-7,24(24^1)-dien-3β-ol + dioxygen + NADH => 4α-carboxy-ergosta-7,24(24^1)-dien-3β-ol + NAD+ + H2O (EC 1.14.13)
   no enzyme is linked to this step in the database
28. 4α-carboxy-ergosta-7,24(24^1)-dien-3β-ol + NAD+ => episterone + NADH + CO2 (EC 1.1.1.eh)
   no enzyme is linked to this step in the database
29. episterone + NADPH + H+ => episterol + NADP+ (EC 1.1.1)
   no enzyme is linked to this step in the database
30. episterol + dioxygen + 2 ferrocytochrome b5 + 2 H+ => ergosta-5,7,24(28)-trien-3β-ol + 2 H2O + 2 ferricytochrome b5 (EC 1.14.19.20)
   enzyme: epi-sterol-desaturase, encoded by PAV_SC0000915.1_G160.1.MK, PAV_SC0000348.1_G360.1.MK
31. ergosta-5,7,24(28)-trien-3β-ol + NADPH + H+ => 24-methylenecholesterol + NADP+ (EC 1.3.1.21)
   no enzyme is linked to this step in the database
32. 24-methylenecholesterol => 24-methyldesmosterol
   no enzyme is linked to this step in the database
33. 24-methyldesmosterol + a reduced two electron carrier => 24-epi-campesterol + an oxidized electron carrier (EC 1.3)
   no enzyme is linked to this step in the database
34. 24-epi-campesterol + NADPH + H+ + dioxygen => brassicasterol + NADP+ + 2 H2O (EC 1.14.19.41)
   no enzyme is linked to this step in the database
35. H+ + 24-methyldesmosterol + NADPH => campesterol + NADP+ (EC 1.3)
   no enzyme is linked to this step in the database
   follows step 32
36. campesterol + NADP+ => H+ + crinosterol + NADPH (EC 1.3.1)
   no enzyme is linked to this step in the database

Genes (18): PAV_SC0001518.1_G830.1.MK, PAV_SC0005509.1_G120.1.MK, PAV_SC0010595.1_G010.1.MK, PAV_SC0000568.1_G410.1.MK, PAV_SC0000568.1_G420.1.MK, PAV_SC0000568.1_G440.1.MK, PAV_SC0000568.1_G540.1.MK, PAV_SC0000843.1_G850.1.MK, PAV_SC0001248.1_G470.1.MK, PAV_SC0001248.1_G480.1.MK, PAV_SC0000207.1_G1470.1.MK, PAV_SC0000063.1_G130.1.MK, SMT3, PAV_SC0006670.1_G010.1.MK, PAV_SC0000146.1_G440.1.MK, PAV_SC0003135.1_G790.1.MK, PAV_SC0000915.1_G160.1.MK, PAV_SC0000348.1_G360.1.MK

Pathway name: phytosterol biosynthesis (plants)

Identifier: PWY-2541
Pathway class: Triterpenoid Biosynthesis; Sterol Biosynthesis
Sub-pathways: epoxysqualene biosynthesis
Linked pathways: (2E,6E)-farnesyl diphosphate -> trans, trans-farnesyl diphosphate biosynthesis; campesterol -> brassinosteroid biosynthesis II -> brassinosteroid biosynthesis I
Evidence in the reference record: experimental
References: PMID 15377227, 9927639, 15078327, 10356290, 12215500, 11319028, 12100483

Summary (from the reference record of this pathway):
General Background Sterols are isoprenoid-derived molecules that have essential functions in eukaryotes in general, and in higher plants in particular. In vertebrates cholesterol is by far the major sterol, whereas a mixture of various sterols is present in higher plants: sitosterol (usually predominant), stigmasterol, campesterol, isofucosterol, brassicasterol and cholesterol. Sterols are present in three forms: free sterols (the major form with a free 3β-hydroxyl), steryl esters and steryl glucosides. Free sterols are integral components of the membrane lipid bilayer and thus interact with some molecular species of phosphoglycero(sphingo) lipids. The extent of this interaction plays a functional role in the regulation of membrane fluidity and permeability. Sterols have also been shown to play important roles in embryonic development of vertebrates and the formation of membrane microdomains (rafts), which may constitute signaling centers for multiple pathways [PMID 11278759]. Finally, sterols are precursors of compounds with a high physiological activity such as brassinosteroids, an important class of plant hormones involved in growth and development [PMID 8602526], ecdysteroids in invertebrates [PMID 7791536] and plants, and antheridiol and oogoniols, sexual pheromones of aquatic fungi belonging to the saprolegniale class [PMID 1913877]. In plants: The sterol biosynthesis pathway is essentially linear until reaching 24-methylene lophenol, with a bifurcation downstream of this compound that results in two main pathways leading to 24-methyl- and 24-ethyl-sterols. The simplicity of this pathway is essentially due to i) the relatively high substrate specificity of most enzymes from the postsqualene segment of the biosynthetic chain and ii) to the channeling of substrates/products through microdomains of the endoplasmic reticulum [PMID 15377227]. A number of minor sterols have been detected suggesting that in addition to the main sterol biosynthesis pathway depicted here a number of side pathways exist. Those compounds remain largely undetected until sterol biosynthesis inhibitors are used or genes encoding various enzymes of the biosynthesis pathways are mutated. Our knowledge of the sterol biosynthesis pathway in plants results largely from the study of Arabidopsis thaliana mutants and through detecting the accumulated intermediates and/or functional complementation of the mutant phenotypes with wild type genes. Key Notes on the Enzymes: i) Of the many enzymes involved in the sterol biosynthesis pathway, very few have been purified to homogeneity. Nonetheless many genes encoding those proteins have been cloned in Arabidopsis and have been expressed in heterologous systems where the substrate specificity of the corresponding enzymes has been assessed (see individual comments on particular enzymes). ii) One of the major rate-limiting steps of this pathway is the C-24 methylation of cycloartenol catalyzed by sterol methyltransferases 1 (SMT1). iii) The obtusifoliol 14α-demethylase OBT14DM (CYP51) from Zea mays (corn) has been described as a major potential herbicide target.
